A KEGG organism pathway
Organism: Vitreoscilla massiliensis (Prokaryotes > Bacteria > Betaproteobacteria > Vitreoscilla)
Genes are placed on KEGG's reference pathway by orthology. The organism may not use every step.
Only part of this genome's gene assignments is listed here.

## Reactions
  3-Oxo-OPC8-CoA => OPC6-CoA. OPC6-CoA + Acetyl-CoA <=> CoA + 3-Oxo-OPC8-CoA (R07891, EC 2.3.1.16). Catalysed by acetyl-CoA acyltransferase: LVJ82_06505.
  3-Oxo-OPC6-CoA => OPC4-CoA. OPC4-CoA + Acetyl-CoA <=> CoA + 3-Oxo-OPC6-CoA (R07895, EC 2.3.1.16). Catalysed by acetyl-CoA acyltransferase: LVJ82_06505.
  3-Oxo-OPC4-CoA => (+)-7-Isojasmonic acid CoA. (+)-7-Isojasmonic acid CoA + Acetyl-CoA <=> CoA + 3-Oxo-OPC4-CoA (R07899, EC 2.3.1.16). Catalysed by acetyl-CoA acyltransferase: LVJ82_06505.
  Phosphatidylcholine => (9Z,12Z,15Z)-Octadecatrienoic acid. Phosphatidylcholine + H2O <=> 1-Acyl-sn-glycero-3-phosphocholine + (9Z,12Z,15Z)-Octadecatrienoic acid (R07859, EC 3.1.1.4). Catalysed by phospholipase A1/A2: LVJ82_03125.
  Phosphatidylcholine => (9Z,12Z,15Z)-Octadecatrienoic acid. Phosphatidylcholine + H2O <=> 2-Acyl-sn-glycero-3-phosphocholine + (9Z,12Z,15Z)-Octadecatrienoic acid (R07860, EC 3.1.1.32). Catalysed by phospholipase A1/A2: LVJ82_03125.

The pathway described above: alpha-Linolenic acid metabolism - Vitreoscilla massiliensis
KEGG pathway vms00592
Class: Metabolism > Lipid metabolism
